Lipopolysaccharide biosynthesis - Flavobacteriaceae bacterium AU392
KEGG pathway fbq00540
Organism: Flavobacteriaceae bacterium AU392 (Prokaryotes > Bacteria > Bacteroidota > unclassified Flavobacteriaceae)
Genes are placed on KEGG's reference pathway by orthology. The organism may not use every step.
Class: Metabolism > Glycan biosynthesis and metabolism

KDO2-lipid A biosynthesis, Raetz pathway, LpxL-LpxM type (module M00060, partly present):
Step 1: UDP-N-acetyl-alpha-D-glucosamine => UDP-3-O-(3-hydroxytetradecanoyl)-N-acetylglucosamine. (3R)-3-Hydroxytetradecanoyl-[acyl-carrier protein] + UDP-N-acetyl-alpha-D-glucosamine <=> Acyl-carrier protein + UDP-3-O-(3-hydroxytetradecanoyl)-N-acetylglucosamine (R04567, EC 2.3.1.129). Catalysed by UDP-N-acetylglucosamine acyltransferase: D1817_08840.
Step 2: UDP-3-O-(3-hydroxytetradecanoyl)-N-acetylglucosamine => UDP-3-O-(3-hydroxytetradecanoyl)-D-glucosamine. UDP-3-O-(3-hydroxytetradecanoyl)-N-acetylglucosamine + H2O <=> UDP-3-O-(3-hydroxytetradecanoyl)-D-glucosamine + Acetate (R04587, EC 3.5.1.108). Catalysed by UDP-3-O-[3-hydroxymyristoyl] N-acetylglucosamine deacetylase / 3-hydroxyacyl-[acyl-carrier-protein] dehydratase: D1817_08835.
Step 3: UDP-3-O-(3-hydroxytetradecanoyl)-D-glucosamine => UDP-2,3-bis(3-hydroxytetradecanoyl)glucosamine. UDP-3-O-(3-hydroxytetradecanoyl)-D-glucosamine + (3R)-3-Hydroxytetradecanoyl-[acyl-carrier protein] <=> UDP-2,3-bis(3-hydroxytetradecanoyl)glucosamine + Acyl-carrier protein (R04550, EC 2.3.1.191). Catalysed by UDP-3-O-[3-hydroxymyristoyl] glucosamine N-acyltransferase: lpxD (D1817_08830), D1817_08850.
Step 4: UDP-2,3-bis(3-hydroxytetradecanoyl)glucosamine => Lipid X. UDP-2,3-bis(3-hydroxytetradecanoyl)glucosamine + H2O <=> UMP + Lipid X (R04549, EC 3.6.1.54). Catalysed by UDP-2,3-diacylglucosamine hydrolase: D1817_02110.
Step 5: UDP-2,3-bis(3-hydroxytetradecanoyl)glucosamine + Lipid X => Lipid A disaccharide. UDP-2,3-bis(3-hydroxytetradecanoyl)glucosamine + Lipid X <=> UDP + Lipid A disaccharide (R04606, EC 2.4.1.182). Catalysed by lipid-A-disaccharide synthase: D1817_14185.
Step 6: Lipid A disaccharide => 2,3,2'3'-Tetrakis(3-hydroxytetradecanoyl)-D-glucosaminyl-1,6-beta-D-glucosamine 1,4'-bisphosphate. ATP + Lipid A disaccharide <=> ADP + 2,3,2'3'-Tetrakis(3-hydroxytetradecanoyl)-D-glucosaminyl-1,6-beta-D-glucosamine 1,4'-bisphosphate (R04657, EC 2.7.1.130). Catalysed by tetraacyldisaccharide 4'-kinase: lpxK (D1817_12530).
Step 7: 2,3,2'3'-Tetrakis(3-hydroxytetradecanoyl)-D-glucosaminyl-1,6-beta-D-glucosamine 1,4'-bisphosphate => 3-Deoxy-D-manno-octulosonyl-lipid IV(A). 2,3,2'3'-Tetrakis(3-hydroxytetradecanoyl)-D-glucosaminyl-1,6-beta-D-glucosamine 1,4'-bisphosphate + CMP-3-deoxy-D-manno-octulosonate <=> 3-Deoxy-D-manno-octulosonyl-lipid IV(A) + CMP (R04658, EC 2.4.99.12). Catalysed by 3-deoxy-D-manno-octulosonic-acid transferase: D1817_03605.
Step 8: 3-Deoxy-D-manno-octulosonyl-lipid IV(A) => KDO2-lipid IVA. 3-Deoxy-D-manno-octulosonyl-lipid IV(A) + CMP-3-deoxy-D-manno-octulosonate <=> KDO2-lipid IVA + CMP (R05074, EC 2.4.99.13). Catalysed by 3-deoxy-D-manno-octulosonic-acid transferase: D1817_03605.
Step 9: KDO2-lipid IVA => Lauroyl-KDO2-lipid IV(A). Dodecanoyl-[acyl-carrier protein] + KDO2-lipid IVA <=> Lauroyl-KDO2-lipid IV(A) + Acyl-carrier protein (R05146, EC 2.3.1.241). Catalysed by Kdo2-lipid IVA lauroyltransferase/acyltransferase: D1817_11405.
Step 10: Lauroyl-KDO2-lipid IV(A) => KDO2-lipid A. Reaction R05075. No gene is listed for this step.

Further reactions:
* 4'-Dephosphorylated 1-PEtN-KDO-lipid A => H. pylori KDO-lipid A. 4'-Dephosphorylated 1-PEtN-KDO-lipid A + H2O <=> H. pylori KDO-lipid A + (R)-3-(Tetradecanoyloxy)hexadecanoic acid (R12204, EC 3.1.1.-). Catalysed by lipid A 3-O-deacylase: D1817_04115.
* KDO2-lipid A => 3'-O-Deacylated KDO2-lipid A. KDO2-lipid A + H2O <=> 3'-O-Deacylated KDO2-lipid A + (R)-3-(Tetradecanoyloxy)tetradecanoic acid (R12196, EC 3.1.1.-). Catalysed by lipid A 3-O-deacylase: D1817_04115.
* Octadecanoyl-[acyl-carrier protein] + H. pylori KDO2-lipid IVA <=> Stearoyl-KDO2-lipid IVA + Acyl-carrier protein (R12193, EC 2.3.1.-). Catalysed by Kdo2-lipid IVA lauroyltransferase/acyltransferase: D1817_11405.
* 3-Deoxy-D-manno-octulosonyl-lipid IV(A) + CMP-3-deoxy-D-manno-octulosonate <=> Di[3-deoxy-D-manno-octulosonyl]-lipid IV(A) + CMP (R06285, EC 2.4.99.13). Catalysed by 3-deoxy-D-manno-octulosonic-acid transferase: D1817_03605.
